AGORA2 Cardiobacterium hominis 612 ETAR 1001 5485 127101: Urea cycle
Organism: Cardiobacterium hominis 612 ETAR 1001 5485 127101
4 reactions and 3 genes.

- N(2)-acetyl-L-ornithine + H2O <=> Acetate + Ornithine in the cytosol. Acetylornithine deacetylase, reversible (EC 3.5.1.14, 3.5.1.16), encoded by ADB55_RS05000. MetaNetX MNXR30607.
- Carbamoyl phosphate + Ornithine <=> L-citrulline + H+ + phosphate in the cytosol. ornithine carbamoyltransferase (EC 2.1.3.3), encoded by ADB55_RS11870. MetaNetX MNXR51003.
- L-Glutamate 5-semialdehyde => 1-Pyrroline-5-carboxylate + H2O + H+ in the cytosol. L-Glutamate 5-Semialdehyde Dehydratase (Spontaneous), no gene assigned. Rhea 28237; KEGG R03314; MetaNetX MNXR99897.
- S-Adenosylmethioninamine + Putrescine => 5-Methylthioadenosine + H+ + Spermidine in the cytosol. Spermidine Synthase (EC 2.5.1.16), encoded by ADB55_RS08300. KEGG R01920; MetaNetX MNXR95860.